# Vesicle trafficking > post-Golgi trafficking > target membrane fusion > membrane fusion complexes

Organism: Physcomitrium patens
Source: MapMan bin assignment (PLAZA 5.0)

Vesicle trafficking > post-Golgi trafficking > target membrane fusion > membrane fusion complexes > Qa-type SNARE components (18):
LOC112276150 LOC112279917 LOC112281004 LOC112283138 LOC112283661 LOC112285442 LOC112286229 LOC112288827 LOC112289929 LOC112290869 LOC112291218 LOC112294480 LOC112295070 LOC112295871 Pp3c24_8580 Pp3c24_8583 Pp3c2_35310 Pp3c3_13140

Vesicle trafficking > post-Golgi trafficking > target membrane fusion > membrane fusion complexes > Qb-type SNARE components (19):
LOC112289186, Pp3c1_24590, Pp3c10_9140, LOC112277794, LOC112278239, LOC112288558, LOC112293490, LOC112274302, Pp3c15_360, LOC112291001, LOC112293704, LOC112284733, LOC112294250, LOC112294343, LOC112280785, LOC112288630, Pp3c1_4490, LOC112284710, LOC112286409

Vesicle trafficking > post-Golgi trafficking > target membrane fusion > membrane fusion complexes > Qbc-type SNARE components (2):
LOC112278995 LOC112291230

Vesicle trafficking > post-Golgi trafficking > target membrane fusion > membrane fusion complexes > Qc-type SNARE components (11):
LOC112279288, LOC112283944, LOC112284597, LOC112284716, LOC112288137, LOC112294205, LOC112294260, LOC112294665, LOC141046002, Pp3c14_11430, Pp3c6_23290

Vesicle trafficking > post-Golgi trafficking > target membrane fusion > membrane fusion complexes > R-type SNARE longin components (14):
LOC112277712 LOC112295505 LOC112281214 LOC112290742 LOC112293495 LOC112279270 LOC112278414 LOC112286158 LOC112291720 LOC112290876 LOC112273489 LOC112281458 LOC112290001 LOC112294852

Vesicle trafficking > post-Golgi trafficking > target membrane fusion > membrane fusion complexes > non-SNARE-type phytolongin (3):
LOC112273489, LOC112286158, LOC112276584

Identifier: 22.3.5.1
Parent bin: Vesicle trafficking > post-Golgi trafficking > target membrane fusion
Child terms with annotated genes: Vesicle trafficking > post-Golgi trafficking > target membrane fusion > membrane fusion complexes > Qa-type SNARE components (18); Vesicle trafficking > post-Golgi trafficking > target membrane fusion > membrane fusion complexes > Qb-type SNARE components (19); Vesicle trafficking > post-Golgi trafficking > target membrane fusion > membrane fusion complexes > Qbc-type SNARE components (2); Vesicle trafficking > post-Golgi trafficking > target membrane fusion > membrane fusion complexes > Qc-type SNARE components (11); Vesicle trafficking > post-Golgi trafficking > target membrane fusion > membrane fusion complexes > R-type SNARE longin components (14); Vesicle trafficking > post-Golgi trafficking > target membrane fusion > membrane fusion complexes > non-SNARE-type phytolongin (3)
